EMBL GEMs Aeromicrobium marinum DSM 15272: Transport, extracellular
Organism: Aeromicrobium marinum DSM 15272
24 reactions and 18 genes.
The model file names no subsystems; reactions are grouped by the subsystem or pathway that their identifiers have in BiGG, VMH, KEGG or MetaCyc, so a group may be only a fragment of its pathway.

1. Acetaldehyde reversible transport
   Acetaldehyde [extracellular space] <-> Acetaldehyde [cytosol]
   Genes: none (spontaneous)

2. Alanine-Sodium symporter
   L-Alanine [extracellular space] + Sodium [extracellular space] -> L-Alanine [cytosol] + Sodium [cytosol]
   Genes: WP_007079131.1

3. L arganine reversible transport via proton symport
   L-Arginine [extracellular space] + H+ [extracellular space] -> L-Arginine [cytosol] + H+ [cytosol]
   Genes: WP_007078868.1

4. ARGtiDF
   L-Arginine [extracellular space] <-> L-Arginine [cytosol]
   Genes: WP_007077863.1

5. Benzoate transport (diffusion)
   Benzoate [extracellular space] <-> Benzoate [cytosol]
   Genes: none (spontaneous)

6. Citrate transport via succinate antiport
   Succinate [cytosol] + Citrate [extracellular space] -> Citrate [cytosol] + Succinate [extracellular space]

7. CO2 transporter via diffusion
   CO2 [extracellular space] <-> CO2 [cytosol]
   Genes: none (spontaneous)

8. Ethanolamine transport via diffusion  extracellular
   Ethanolamine [extracellular space] <-> Ethanolamine [cytosol]

9. Guanine reversible transport via proton symport
   Guanine [extracellular space] + H+ [extracellular space] -> Guanine [cytosol] + H+ [cytosol]
   Genes: WP_007076839.1

10. H2O transport via diffusion
   H2O [extracellular space] <-> H2O [cytosol]
   Genes: none (spontaneous)

11. H2St
   Hydrogen sulfide [extracellular space] <-> Hydrogen sulfide [cytosol]
   Genes: none (spontaneous)

12. Hypoxanthine reversible transport via proton symport
   H+ [extracellular space] + Hypoxanthine [extracellular space] -> H+ [cytosol] + Hypoxanthine [cytosol]
   Genes: WP_007076839.1

13. Potassium reversible transport  via proton symport
   H+ [extracellular space] + Potassium [extracellular space] -> H+ [cytosol] + Potassium [cytosol]
   Genes: WP_007078289.1 or WP_007079216.1 or (WP_007078289.1 and WP_007079019.1)

14. Lactose transport via proton symport
   H+ [extracellular space] + Lactose [extracellular space] <-> H+ [cytosol] + Lactose [cytosol]

15. LYStiDF
   L-Lysine [extracellular space] <-> L-Lysine [cytosol]
   Genes: WP_007077863.1

16. Methanol diffusion
   Methanol [extracellular space] <-> Methanol [cytosol]

17. Sodium proton antiporter  HNA is 11
   Sodium [cytosol] + H+ [extracellular space] -> H+ [cytosol] + Sodium [extracellular space]
   Genes: WP_007077932.1 or WP_007078539.1 or WP_007078541.1 or WP_007078542.1 or WP_007078543.1 or WP_007078544.1 or WP_007078939.1 or WP_007079015.1

18. Ammonia reversible transport
   Ammonium [extracellular space] <-> Ammonium [cytosol]
   Genes: WP_007077437.1 (can also be spontaneous)

19. NO transport (diffusion)
   Nitric oxide [extracellular space] <-> Nitric oxide [cytosol]

20. O2 transport  diffusion
   O2 [extracellular space] <-> O2 [cytosol]
   Genes: none (spontaneous)

21. Phosphate reversible transport via symport
   H+ [extracellular space] + Phosphate [extracellular space] <-> H+ [cytosol] + Phosphate [cytosol]
   Genes: WP_040320822.1

22. Pantothenate reversible transport via proton symport
   H+ [extracellular space] + (R)-Pantothenate [extracellular space] <-> H+ [cytosol] + (R)-Pantothenate [cytosol]
   Genes: WP_083789020.1

23. Ornithine transport via diffusion
   Ornithine [extracellular space] <-> Ornithine [cytosol]
   Genes: WP_007077863.1

24. Putrescine/ornithine antiporter
   Ornithine [cytosol] + Putrescine [extracellular space] <-> Putrescine [cytosol] + Ornithine [extracellular space]